Organism: Pseudomonas fildesensis. Proteins placed by automatic annotation (unreviewed entries).

Sub-pathway: CMP-3-deoxy-D-manno-octulosonate from 3-deoxy-D-manno-octulosonate and CTP
Step 1 of 1: 3-deoxy-manno-octulosonate cytidylyltransferase (EC 2.7.7.38). Genes: kdsB (ACR52_20065, A0A0J8IPT1)
  3-deoxy-alpha-D-manno-oct-2-ulosonate + CTP = CMP-3-deoxy-beta-D-manno-octulosonate + diphosphate [RHEA:23448]

Pathway: CMP-3-deoxy-D-manno-octulosonate biosynthesis (nucleotide-sugar biosynthesis) in Pseudomonas fildesensis.
